AGORA2 Bifidobacterium longum ERR2230120: Reactions with no subsystem
Organism: Bifidobacterium longum ERR2230120
3 reactions and 6 genes.

reaction | equation | compartment | EC | gene rule | PMID
ATPS4: ATP synthase (four protons for one ATP) | ADP [cytosol] + 4 H+ [extracellular space] + phosphate [cytosol] -> ATP [cytosol] + H2O [cytosol] + 3 H+ [cytosol] | several | 3.6.3.14 | unknown gene and ERR2230120.contigs.RAST.CDS.1920 and unknown genes and ERR2230120.contigs.RAST.CDS.1922 and ERR2230120.contigs.RAST.CDS.1918 and ERR2230120.contigs.RAST.CDS.1919 and unknown gene and ERR2230120.contigs.RAST.CDS.1921 | -
FRDOr: ferredoxin oxidoreductase | Reduced ferredoxin + NADP+ <-> Oxidized ferredoxin + H+ + NADPH | cytosol | 1.18.1.2 | ERR2230120.contigs.RAST.CDS.1250 | -
bio1 | 0.0030965 10-Formyltetrahydrofolate + 0.0030965 2-Demethylmenaquinone 8 + 0.0030965 5-Methyltetrahydrofolate + 0.0030965 acyl carrier protein + 0.025011 Peptidoglycan polymer (n subunits) + 0.0030965 Adenosylcobalamin + 0.42793 L-alanine + 0.0030965 S-Adenosyl-L-methionine + 0.2467 L-arginine + 0.20083 L-asparagine + 0.20083 L-aspartate + 40.1102 ATP + 0.0030965 calcium(2+) + 0.0030965 Chloride + 0.010648 cardiolipin (tetraoctadecanoyl, n-C18:0) + 0.010648 cardiolipin (14-methyl-hexadecanoyl, anteiso-C17) + 0.010648 cardiolipin (15-methyl-hexadecanoyl, iso-C17) + 0.0030965 CoA + 0.0030965 Co2+ + 0.084104 CTP + 0.0030965 Cu2+ + 0.076147 L-cysteine + 0.012838 dATP + 0.0192 dCTP + 0.0192 dGTP + DNA replication + 0.012838 dTTP + 0.0030965 FAD + 0.0030965 Fe2+ + 0.0030965 Fe3+ + 0.21909 L-glutamine + 0.21909 L-glutamate + 0.50987 Glycine + 0.001806 glycerol teichoic acid (n=45), linked, unsubstituted + 0.001806 glycerol teichoic acid (n=45), linked, D-ala substituted + 0.001806 glycerol teichoic acid (n=45), linked, glucose substituted + 0.0030965 Reduced glutathione + 0.13541 GTP + 35.5403 H2O + 0.079264 L-histidine + 0.2418 L-isoleucine + 0.0030965 potassium + 0.37539 L-leucine + 0.28544 L-lysine + 0.1278 L-methionine + 0.0030965 magnesium + 0.0030965 Mn2+ + 0.0030965 Menaquinone 8 + 0.0030965 NAD+ + 0.0030965 NADP+ + 0.010648 phosphatidylethanolamine (dioctadecanoyl, n-C18:0) + 0.010648 Phosphatidylethanolamine (14-methyl-hexadecanoyl, anteiso-C17) + 0.010648 Phosphatidylethanolamine (15-methyl-hexadecanoyl, iso-C17) + 0.010648 Phosphatidylglycerol (dioctadecanoyl, n-C18:0) + 0.010648 Phosphatidylglycerol (14-methyl-hexadecanoyl, anteiso-C17) + 0.010648 Phosphatidylglycerol (15-methyl-hexadecanoyl, iso-C17) + 0.15452 L-phenylalanine + 0.0030965 Protoheme + 0.18435 L-proline + Protein biosynthesis + 0.0030965 Putrescine + 0.0030965 Pyridoxal 5-phosphate + 0.0030965 Ubiquinone-8 + 0.0030965 Riboflavin + RNA transcription + 0.17946 L-serine + 0.0030965 Siroheme + 0.0030965 sulfate + 0.0030965 Spermidine + 0.001885 minor teichoic acid (acetylgalactosamine glucose phosphate, n=30) + 0.0030965 5,6,7,8-Tetrahydrofolate + 0.0030965 Thiamine diphosphate + 0.21107 L-threonine + 0.047202 L-tryptophan + 0.12068 L-tyrosine + 0.025011 Undecaprenyl diphosphate + 0.090832 UTP + 0.35223 L-valine + 0.0030965 Zinc -> 0.025011 Peptidoglycan polymer (n-1 subunits) + 40 ADP + 0.0030965 apoprotein + Produced biomass + 0.0030965 Cobinamide + 0.0030965 5,6-Dimethylbenzimidazole + 40 H+ + 39.9969 phosphate + 0.48459 Diphosphate | cytosol | - | - | -